Carbohydrate-active enzymes of one genome, by CAZy family (locus or protein name [GenBank protein]).
Glycoside Hydrolases (GH) in 30 proteins; GlycosylTransferases (GT) in 20 proteins; Polysaccharide Lyases (PL) in 2 proteins; Carbohydrate Esterases (CE) in 3 proteins; Carbohydrate-Binding Modules (CBM) in 11 proteins

GH1
  SNK_09600 (LacG) [BDV23666.1]
  SNK_14510 (BglH) [BDV24157.1]
  SNK_16650 (BglA) [BDV24371.1]
  SNK_13350 (ArB) [BDV24041.1]
GH2+CBM71
  SNK_18330 [BDV24539.1]
GH13
  SNK_03340 (GtfA) [BDV23040.1]
  SNK_15910 (DexB) [BDV24297.1]
  SNK_03520 (DexS) [BDV23058.1]
  SNK_08060 [BDV23512.1]
GH20
  SNK_18240 [BDV24530.1]
GH23
  SNK_10760 [BDV23782.1]
  SNK_05580 [BDV23264.1]
GH25
  SNK_06200 (LytC) [BDV23326.1]
  SNK_11110 [BDV23817.1]
GH29
  SNK_18320 [BDV24538.1]
GH31
  SNK_16240 (XylS) [BDV24330.1]
GH32
  SNK_04800 [BDV23186.1]
GH35
  SNK_00820 (BgaC) [BDV22788.1]
GH36
  SNK_03300 (AgA) [BDV23036.1]
GH38
  SNK_18260 [BDV24532.1]
GH73
  SNK_11330 (LytB) [BDV23839.1]
GH77
  SNK_01370 (MalM) [BDV22843.1]
GH88
  SNK_16090 (UgL) [BDV24315.1]
GH92
  SNK_18280 [BDV24534.1]
GH95
  SNK_05380 [BDV23244.1]
GH125
  SNK_18270 [BDV24533.1]
GHnc
  SNK_03950 (PfbA) [BDV23101.1]
GT2
  SNK_09700 [BDV23676.1]
  SNK_17990 [BDV24505.1]
  SNK_08270 [BDV23533.1]
  SNK_06420 (YkcG) [BDV23348.1]
  SNK_05940 [BDV23300.1]
  SNK_01000 [BDV22806.1]
GT4
  SNK_10480 [BDV23754.1]
  SNK_08260 [BDV23532.1]
  SNK_10490 (CpoA) [BDV23755.1]
GT5
  SNK_10070 (GlgA) [BDV23713.1]
GT8
  SNK_15340 (fragment) [BDV24240.1]
GT28
  SNK_13580 (MurG) [BDV24064.1]
GT35
  SNK_01380 (MalP) [BDV22844.1]
GT51
  SNK_15860 (PbpA) [BDV24292.1]
  SNK_01490 (Pbp1B) [BDV22855.1]
  SNK_02340 (Pbp2A) [BDV22940.1]
GT119
  SNK_10570 (FtsW) [BDV23763.1]
  SNK_12630 (RodA) [BDV23969.1]
GT121
  SNK_03350 (fragment) [BDV23041.1]
GT134
  SNK_08280 [BDV23534.1]
PL8
  SNK_16160 [BDV24322.1]
PL12
  SNK_16040 [BDV24310.1]
CE4
  SNK_07230 (PgdA) [BDV23429.1]
CE7
  SNK_05050 (Axe1) [BDV23211.1]
CE9
  SNK_01990 (NagA) [BDV22905.1]
CBM41+CBM41+CBM48+GH13
  SNK_16620 (PulA) [BDV24368.1]
CBM41+CBM48+GH13
  SNK_10110 (PulI) [BDV23717.1]
CBM47
  SNK_16610 (PfO) [BDV24367.1]
CBM47+CBM47
  SNK_12450 [BDV23951.1]
CBM48+GH13
  SNK_10100 (GlgB) [BDV23716.1]
CBM50
  SNK_17940 [BDV24500.1]
  SNK_01910 [BDV22897.1]
CBM70
  SNK_16170 (fragment) [BDV24323.1]

Name of this entry: Streptococcus nakanonensis MTG105.